# Porphyrin metabolism - Streptomyces sp. NL15-2K
KEGG pathway kbu00860
Organism: Streptomyces sp. NL15-2K (Prokaryotes > Bacteria > Actinomycetota > Streptomyces)
The steps and any description are KEGG's general ones. This genome's genes are matched to them by orthology.
Class: Metabolism > Metabolism of cofactors and vitamins

Porphyrins are a group of chemical compounds with the backbone ring structure consisting of four linked pyrrole units. Metal complexes of porphyrins, as well as those of corrinoids with the one-carbon shorter ring structure, play important biological roles. They include iron-containing heme, magnesium-containing chlorophyll, nickel-containing coenzyme F430 and cobalt-containing cobamide (such as vitamin B12 coenzyme) as shown in this map.

Cobalamin biosynthesis, cobyrinate a,c-diamide => cobalamin (module M00122, complete in this genome):
1) Cob(II)yrinate a,c diamide => Adenosyl cobyrinate a,c diamide. 2 ATP + 2 Cob(II)yrinate a,c diamide + [Reduced NADPH---hemoprotein reductase] <=> 2 Triphosphate + 2 Adenosyl cobyrinate a,c diamide + [Oxidized NADPH---hemoprotein reductase] (R12184, EC 2.5.1.17). Catalysed by cob(I)alamin adenosyltransferase: Q4V64_36070; cob(I)alamin adenosyltransferase: cobO (Q4V64_11450).
2) Adenosyl cobyrinate a,c diamide => Adenosyl cobyrinate hexaamide. Adenosyl cobyrinate a,c diamide + 4 L-Glutamine + 4 ATP + 4 H2O <=> Adenosyl cobyrinate hexaamide + 4 L-Glutamate + 4 Orthophosphate + 4 ADP (R05225, EC 6.3.5.10). Catalysed by adenosylcobyric acid synthase: Q4V64_11435.
3) Adenosyl cobyrinate hexaamide => Adenosyl cobinamide. ATP + Adenosyl cobyrinate hexaamide + (R)-1-Aminopropan-2-ol <=> ADP + Orthophosphate + Adenosyl cobinamide (R07302, EC 6.3.1.10). Catalysed by adenosylcobinamide-phosphate synthase: Q4V64_11430.
4) Adenosyl cobinamide => Adenosyl cobinamide phosphate. Adenosyl cobinamide + ATP <=> Adenosyl cobinamide phosphate + ADP (R05221, EC 2.7.1.156). Catalysed by adenosylcobinamide kinase / adenosylcobinamide-phosphate guanylyltransferase: Q4V64_13510. Alternatively: Adenosyl cobinamide + GTP <=> Adenosyl cobinamide phosphate + GDP (R06558, EC 2.7.1.156). Catalysed by adenosylcobinamide kinase / adenosylcobinamide-phosphate guanylyltransferase: Q4V64_13510.
- Alternative to steps 3-4: Adenosyl cobyrinate hexaamide => Adenosyl cobinamide phosphate. Adenosyl cobyrinate hexaamide + D-1-Aminopropan-2-ol O-phosphate + ATP <=> Adenosyl cobinamide phosphate + ADP + Orthophosphate (R06529, EC 6.3.1.10). Catalysed by adenosylcobinamide-phosphate synthase: Q4V64_11430.
5) Adenosyl cobinamide phosphate => Adenosine-GDP-cobinamide. Adenosyl cobinamide phosphate + GTP <=> Adenosine-GDP-cobinamide + Diphosphate (R05222, EC 2.7.7.62). Catalysed by adenosylcobinamide kinase / adenosylcobinamide-phosphate guanylyltransferase: Q4V64_13510.
6) New starting compound: Dimethylbenzimidazole => N1-(5-Phospho-alpha-D-ribosyl)-5,6-dimethylbenzimidazole. Nicotinate D-ribonucleotide + Dimethylbenzimidazole <=> Nicotinate + N1-(5-Phospho-alpha-D-ribosyl)-5,6-dimethylbenzimidazole + H+ (R04148, EC 2.4.2.21). Catalysed by nicotinate-nucleotide--dimethylbenzimidazole phosphoribosyltransferase: cobT (Q4V64_09535), cobT (Q4V64_13520).
7) N1-(5-Phospho-alpha-D-ribosyl)-5,6-dimethylbenzimidazole => alpha-Ribazole. N1-(5-Phospho-alpha-D-ribosyl)-5,6-dimethylbenzimidazole + H2O <=> alpha-Ribazole + Orthophosphate (R04594, EC 3.1.3.73). Catalysed by ribonuclease H / adenosylcobalamin/alpha-ribazole phosphatase: Q4V64_14565.
8) Adenosine-GDP-cobinamide + alpha-Ribazole => Cobamide coenzyme. Cobamide coenzyme + GMP <=> Adenosine-GDP-cobinamide + alpha-Ribazole (R05223, EC 2.7.8.26). Catalysed by adenosylcobinamide-GDP ribazoletransferase: Q4V64_13530.

Heme biosynthesis, bacteria, glutamyl-tRNA => coproporphyrin III => heme (module M00926, complete in this genome):
1) L-Glutamyl-tRNA(Glu) => (S)-4-Amino-5-oxopentanoate. L-Glutamyl-tRNA(Glu) + NADPH + H+ <=> (S)-4-Amino-5-oxopentanoate + tRNA(Glu) + NADP+ (R04109, EC 1.2.1.70). Catalysed by glutamyl-tRNA reductase: Q4V64_30055.
2) (S)-4-Amino-5-oxopentanoate => 5-Aminolevulinate. 5-Aminolevulinate <=> (S)-4-Amino-5-oxopentanoate (R02272, EC 5.4.3.8). Catalysed by glutamate-1-semialdehyde 2,1-aminomutase: Q4V64_05930, hemL (Q4V64_30290).
3) 5-Aminolevulinate => Porphobilinogen. 2 5-Aminolevulinate <=> Porphobilinogen + 2 H2O (R00036, EC 4.2.1.24). Catalysed by porphobilinogen synthase: Q4V64_24660, Q4V64_28075, hemB (Q4V64_30075).
4) Porphobilinogen => Hydroxymethylbilane. 4 Porphobilinogen + H2O <=> Hydroxymethylbilane + 4 Ammonia (R00084, EC 2.5.1.61). Catalysed by hydroxymethylbilane synthase: hemC (Q4V64_24655), hemC (Q4V64_28070), hemC (Q4V64_30060), hemC (Q4V64_32290), hemC (Q4V64_52305).
5) Hydroxymethylbilane => Uroporphyrinogen III. Hydroxymethylbilane <=> Uroporphyrinogen III + H2O (R03165, EC 4.2.1.75). Catalysed by uroporphyrinogen-III synthase: Q4V64_19690; uroporphyrinogen III methyltransferase / synthase: Q4V64_30065.
6) Uroporphyrinogen III => Coproporphyrinogen III. Uroporphyrinogen III <=> Coproporphyrinogen III + 4 CO2 (R03197, EC 4.1.1.37). Catalysed by uroporphyrinogen decarboxylase: hemE (Q4V64_39875).
7) Coproporphyrinogen III => Coproporphyrin III. Coproporphyrinogen III + 3 Oxygen <=> Coproporphyrin III + 3 Hydrogen peroxide (R04178, EC 1.3.3.15). Catalysed by protoporphyrinogen/coproporphyrinogen III oxidase: hemG (Q4V64_39945).
8) Coproporphyrin III => Fe-coproporphyrin III. Fe-coproporphyrin III + 2 H+ <=> Coproporphyrin III + Fe2+ (R11329, EC 4.99.1.9). Catalysed by protoporphyrin/coproporphyrin ferrochelatase: Q4V64_39090.
9) Fe-coproporphyrin III => Heme. Fe-coproporphyrin III + 2 Hydrogen peroxide <=> Heme + 2 CO2 + 4 H2O (R11522, EC 1.3.98.5). Catalysed by hydrogen peroxide-dependent heme synthase: hemQ (Q4V64_39950).

Siroheme biosynthesis, glutamyl-tRNA => siroheme (module M00846, complete in this genome):
1) L-Glutamyl-tRNA(Glu) => (S)-4-Amino-5-oxopentanoate. Reaction R04109 (Q4V64_30055), as in step 1 of module M00926.
2) (S)-4-Amino-5-oxopentanoate => 5-Aminolevulinate. Reaction R02272 (Q4V64_05930, hemL), as in step 2 of module M00926.
3) 5-Aminolevulinate => Porphobilinogen. Reaction R00036 (Q4V64_24660, Q4V64_28075, hemB), as in step 3 of module M00926.
4) Porphobilinogen => Hydroxymethylbilane. Reaction R00084 (hemC), as in step 4 of module M00926.
5) Hydroxymethylbilane => Uroporphyrinogen III. Reaction R03165 (Q4V64_19690, Q4V64_30065), as in step 5 of module M00926.
6) Uroporphyrinogen III => Precorrin 2. 2 S-Adenosyl-L-methionine + Uroporphyrinogen III <=> 2 S-Adenosyl-L-homocysteine + Precorrin 2 (R03194, EC 2.1.1.107). Catalysed by uroporphyrin-III C-methyltransferase / precorrin-2 dehydrogenase / sirohydrochlorin ferrochelatase: cobA (Q4V64_09530); uroporphyrinogen III methyltransferase / synthase: Q4V64_30065.
7) Precorrin 2 => Sirohydrochlorin. Precorrin 2 + NAD+ <=> Sirohydrochlorin + NADH + H+ (R03947, EC 1.3.1.76). Catalysed by uroporphyrin-III C-methyltransferase / precorrin-2 dehydrogenase / sirohydrochlorin ferrochelatase: cobA.
8) Sirohydrochlorin => Siroheme. Siroheme + 2 H+ <=> Fe2+ + Sirohydrochlorin (R02864, EC 4.99.1.4). Catalysed by uroporphyrin-III C-methyltransferase / precorrin-2 dehydrogenase / sirohydrochlorin ferrochelatase: cobA.

Cobalamin biosynthesis, anaerobic, uroporphyrinogen III => sirohydrochlorin => cobyrinate a,c-diamide (module M00924, partly present):
1) Uroporphyrinogen III => Precorrin 2. Reaction R03194 (cobA, Q4V64_30065), as in step 6 of module M00846.
2) Precorrin 2 => Sirohydrochlorin. Reaction R03947 (cobA), as in step 7 of module M00846.
3) Sirohydrochlorin => Cobalt-sirohydrochlorin. Sirohydrochlorin + Cobalt ion <=> Cobalt-sirohydrochlorin + 2 H+ (R05807, EC 4.99.1.3). Catalysed by sirohydrochlorin cobaltochelatase: Q4V64_11490.
4) Cobalt-sirohydrochlorin => Cobalt-factor III. Cobalt-sirohydrochlorin + S-Adenosyl-L-methionine <=> Cobalt-factor III + S-Adenosyl-L-homocysteine (R05808, EC 2.1.1.151). Catalysed by precorrin-2/cobalt-factor-2 C20-methyltransferase: cobI (Q4V64_11460).
5) Cobalt-factor III => Cobalt-precorrin 4. S-Adenosyl-L-methionine + Cobalt-factor III + Reduced acceptor <=> S-Adenosyl-L-homocysteine + Cobalt-precorrin 4 + Acceptor (R11580, EC 2.1.1.272). Catalysed by cobalt-precorrin 5A hydrolase / cobalt-factor III methyltransferase / precorrin-3B C17-methyltransferase: cobJ (Q4V64_11480).
6) Cobalt-precorrin 4 => Cobalt-precorrin 5A. Cobalt-precorrin 4 + S-Adenosyl-L-methionine <=> Cobalt-precorrin 5A + S-Adenosyl-L-homocysteine (R05810, EC 2.1.1.271). Catalysed by precorrin-4/cobalt-precorrin-4 C11-methyltransferase: cobM (Q4V64_11470).
7) Cobalt-precorrin 5A => Cobalt-precorrin 5B. Cobalt-precorrin 5A + H2O <=> Cobalt-precorrin 5B + Acetaldehyde (R07772, EC 3.7.1.12). Catalysed by cobalt-precorrin 5A hydrolase / cobalt-factor III methyltransferase / precorrin-3B C17-methyltransferase: cobJ.
8) Cobalt-precorrin 5B => Cobalt-precorrin 6. Reaction R07773. No gene is listed for this step.
9) Cobalt-precorrin 6 => Cobalt-dihydro-precorrin 6. Cobalt-precorrin 6 + NADH + H+ <=> Cobalt-dihydro-precorrin 6 + NAD+ (R05812, EC 1.3.1.106). Catalysed by precorrin-6A/cobalt-precorrin-6A reductase: Q4V64_47685.
10) Cobalt-dihydro-precorrin 6 => Cobalt-precorrin 7. Cobalt-dihydro-precorrin 6 + S-Adenosyl-L-methionine <=> Cobalt-precorrin 7 + S-Adenosyl-L-homocysteine + CO2 (R07774, EC 2.1.1.196). Catalysed by precorrin-6B C5,15-methyltransferase / cobalt-precorrin-6B C5,C15-methyltransferase: cbiE (Q4V64_09540), cbiE (Q4V64_11475).
11) Cobalt-precorrin 7 => Cobalt-precorrin 8. Cobalt-precorrin 7 + S-Adenosyl-L-methionine <=> Cobalt-precorrin 8 + S-Adenosyl-L-homocysteine (R07775, EC 2.1.1.289). Catalysed by precorrin-6B C5,15-methyltransferase / cobalt-precorrin-6B C5,C15-methyltransferase: cbiE.
12) Cobalt-precorrin 8 <=> Cobyrinate (R05814, EC 5.4.99.60). Catalysed by precorrin-8X/cobalt-precorrin-8 methylmutase: Q4V64_11485.
13) Cobyrinate => Cob(II)yrinate a,c diamide. Cobyrinate + 2 L-Glutamine + 2 ATP + 2 H2O <=> Cob(II)yrinate a,c diamide + 2 L-Glutamate + 2 ADP + 2 Orthophosphate (R05815, EC 6.3.5.11). Catalysed by cobyrinic acid a,c-diamide synthase: Q4V64_11455.

Heme biosynthesis, plants and bacteria, glutamate => heme (module M00121, partly present):
1) L-Glutamate => L-Glutamyl-tRNA(Glu). tRNA(Glu) + L-Glutamate + ATP <=> L-Glutamyl-tRNA(Glu) + Diphosphate + AMP (R05578, EC 6.1.1.17). Catalysed by glutamyl-tRNA synthetase: gltX (Q4V64_37495).
2) L-Glutamyl-tRNA(Glu) => (S)-4-Amino-5-oxopentanoate. Reaction R04109 (Q4V64_30055), as in step 1 of module M00926.
3) (S)-4-Amino-5-oxopentanoate => 5-Aminolevulinate. Reaction R02272 (Q4V64_05930, hemL), as in step 2 of module M00926.
4) 5-Aminolevulinate => Porphobilinogen. Reaction R00036 (Q4V64_24660, Q4V64_28075, hemB), as in step 3 of module M00926.
5) Porphobilinogen => Hydroxymethylbilane. Reaction R00084 (hemC), as in step 4 of module M00926.
6) Hydroxymethylbilane => Uroporphyrinogen III. Reaction R03165 (Q4V64_19690, Q4V64_30065), as in step 5 of module M00926.
7) Uroporphyrinogen III => Coproporphyrinogen III. Reaction R03197 (hemE), as in step 6 of module M00926.
8) Coproporphyrinogen III => Protoporphyrinogen IX. Reaction R03220 or R06895. No gene is listed for this step.
9) Protoporphyrinogen IX => Protoporphyrin. Protoporphyrinogen IX + 3 Oxygen <=> Protoporphyrin + 3 Hydrogen peroxide (R03222, EC 1.3.3.4). Catalysed by protoporphyrinogen/coproporphyrinogen III oxidase: hemG. Alternatively: Protoporphyrinogen IX + 3 Quinone <=> Protoporphyrin + 3 Hydroquinone (R09489, EC 1.3.5.3). Catalysed by menaquinone-dependent protoporphyrinogen oxidase: Q4V64_43185.
10) Protoporphyrin => Heme. Protoporphyrin + Fe2+ <=> Heme + 2 H+ (R00310, EC 4.98.1.1). Catalysed by protoporphyrin/coproporphyrin ferrochelatase: Q4V64_39090.

Cobalamin biosynthesis, aerobic, uroporphyrinogen III => precorrin 2 => cobyrinate a,c-diamide (module M00925, partly present):
1) Uroporphyrinogen III => Precorrin 2. Reaction R03194 (cobA, Q4V64_30065), as in step 6 of module M00846.
2) Precorrin 2 => Precorrin 3A. S-Adenosyl-L-methionine + Precorrin 2 <=> S-Adenosyl-L-homocysteine + Precorrin 3A + H+ (R03948, EC 2.1.1.130). Catalysed by precorrin-2/cobalt-factor-2 C20-methyltransferase: cobI.
3) Precorrin 3A => Precorrin 3B. Reaction R05217. No gene is listed for this step.
4) Precorrin 3B => Precorrin 4. S-Adenosyl-L-methionine + Precorrin 3B <=> S-Adenosyl-L-homocysteine + Precorrin 4 (R05180, EC 2.1.1.131). Catalysed by cobalt-precorrin 5A hydrolase / cobalt-factor III methyltransferase / precorrin-3B C17-methyltransferase: cobJ.
5) Precorrin 4 => Precorrin 5. S-Adenosyl-L-methionine + Precorrin 4 <=> S-Adenosyl-L-homocysteine + Precorrin 5 (R05181, EC 2.1.1.133). Catalysed by precorrin-4/cobalt-precorrin-4 C11-methyltransferase: cobM.
6) Precorrin 5 => Precorrin 6X. Precorrin 6X + Acetate + S-Adenosyl-L-homocysteine <=> Precorrin 5 + S-Adenosyl-L-methionine + H2O (R05219, EC 2.1.1.152). Catalysed by precorrin-6A synthase: cobF (Q4V64_47690).
7) Precorrin 6X => Precorrin 6Y. Precorrin 6Y + NADP+ <=> Precorrin 6X + NADPH + H+ (R05150, EC 1.3.1.54). Catalysed by precorrin-6A/cobalt-precorrin-6A reductase: Q4V64_47685.
8) Precorrin 6Y => Precorrin 8X. 2 S-Adenosyl-L-methionine + Precorrin 6Y <=> 2 S-Adenosyl-L-homocysteine + Precorrin 8X + CO2 (R05149, EC 2.1.1.132). Catalysed by precorrin-6B C5,15-methyltransferase / cobalt-precorrin-6B C5,C15-methyltransferase: cbiE.
9) Precorrin 8X <=> Hydrogenobyrinate (R05177, EC 5.4.99.61). Catalysed by precorrin-8X/cobalt-precorrin-8 methylmutase: Q4V64_11485.
10) Hydrogenobyrinate => Hydrogenobyrinate a,c diamide. Hydrogenobyrinate + 2 L-Glutamine + 2 ATP + 2 H2O <=> Hydrogenobyrinate a,c diamide + 2 Orthophosphate + 2 L-Glutamate + 2 ADP (R05224, EC 6.3.5.9). Catalysed by cobyrinic acid a,c-diamide synthase: Q4V64_11455.
11) Hydrogenobyrinate a,c diamide => Cob(II)yrinate a,c diamide. Hydrogenobyrinate a,c diamide + Cobalt ion + ATP + H2O <=> Cob(II)yrinate a,c diamide + Orthophosphate + ADP + H+ (R05227, EC 6.6.1.2). Catalysed by cobaltochelatase CobN: cobN (Q4V64_11440).

Further reactions:
- Glycine => 5-Aminolevulinate. Succinyl-CoA + Glycine <=> 5-Aminolevulinate + CoA + CO2 (R00830, EC 2.3.1.37). Catalysed by 5-aminolevulinate synthase: hemA (Q4V64_10450).
- Cob(I)yrinate a,c diamide => Adenosyl cobyrinate a,c diamide. Cob(I)yrinate a,c diamide + ATP <=> Adenosyl cobyrinate a,c diamide + Triphosphate (R05220, EC 2.5.1.17). Catalysed by cob(I)alamin adenosyltransferase: Q4V64_36070; cob(I)alamin adenosyltransferase: cobO.
- Uroporphyrinogen I => Coproporphyrinogen I. Uroporphyrinogen I <=> Coproporphyrinogen I + 4 CO2 (R04972, EC 4.1.1.37). Catalysed by uroporphyrinogen decarboxylase: hemE.
- Protoporphyrin => Magnesium protoporphyrin. ATP + Protoporphyrin + Magnesium cation + H2O <=> ADP + Orthophosphate + Magnesium protoporphyrin + 2 H+ (R03877, EC 6.6.1.1). Catalysed by magnesium chelatase subunit D: Q4V64_11445.
- Fe2+ => Fe3+. Oxygen + 4 Fe2+ + 4 H+ <=> 4 Fe3+ + 2 H2O (R00078, EC 1.16.3.1). Catalysed by bacterioferritin: bfr (Q4V64_13210); multicopper oxidase: Q4V64_04665.
- Bilirubin beta-diglucuronide => D-Urobilinogen. Bilirubin beta-diglucuronide + 2 H2O + 3 Reduced acceptor <=> D-Urobilinogen + 2 D-Glucuronate + 3 Acceptor (R04979, EC 3.2.1.31). Catalysed by beta-glucuronidase: uidA (Q4V64_51335), uidA (Q4V64_53365).
- Biliverdin => Bilirubin. Bilirubin + Oxidised coenzyme F420-(gamma-Glu)n <=> Biliverdin + Reduced coenzyme F420-(gamma-Glu)n (R12481, EC 1.3.98.-). Catalysed by F420H(2)-dependent biliverdin reductase: Q4V64_28350.
- Heme => Heme O. Heme + H2O + trans,trans-Farnesyl diphosphate <=> Heme O + Diphosphate (R07411, EC 2.5.1.141). Catalysed by heme o synthase: Q4V64_12090.
- Heme O => Heme A. Heme O + H2O + 2 Acceptor <=> Heme A + 2 Reduced acceptor (R07412, EC 1.17.99.9). Catalysed by heme a synthase: Q4V64_12070.
- Heme => Biliverdin + Fe2+. Heme + 6 Reduced ferredoxin + 3 Oxygen + 6 H+ <=> Biliverdin + Fe2+ + CO + 6 Oxidized ferredoxin + 3 H2O (R11579, EC 1.14.15.20). Catalysed by heme oxygenase (biliverdin-producing, ferredoxin): Q4V64_13840.
- Cob(I)alamin => Cobamide coenzyme. ATP + Cob(I)alamin <=> Triphosphate + Cobamide coenzyme (R01492, EC 2.5.1.17). Catalysed by cob(I)alamin adenosyltransferase: Q4V64_36070; cob(I)alamin adenosyltransferase: cobO.
- Cobinamide => Adenosyl cobinamide. ATP + Cobinamide <=> Triphosphate + Adenosyl cobinamide (R07268, EC 2.5.1.17). Catalysed by cob(I)alamin adenosyltransferase: Q4V64_36070; cob(I)alamin adenosyltransferase: cobO.

Compounds on the reference map, across all species:
L-Glutamate; Heme; Glycine; L-Threonine; Cobamide coenzyme; 5-Aminolevulinate; Bilirubin; Biliverdin; Cytochrome c; Cob(II)alamin; Siroheme; Cob(I)alamin; Porphobilinogen; Aquacob(III)alamin; Hydroxymethylbilane; Uroporphyrinogen III; Protoporphyrinogen IX; Hemoglobin; Chlorophyllide; Protoporphyrin; Precorrin 2; Uroporphyrin III; 4,5-Dioxopentanoate; Cyanocobalamin; Protochlorophyllide; L-Glutamyl-tRNA(Glu); Transferrin[Fe(II)]2; Dimethylbenzimidazole; Transferrin[Fe(III)]2; (R)-1-Aminopropan-2-ol; Coproporphyrinogen III; Aminoimidazole ribotide; Magnesium protoporphyrin; (S)-4-Amino-5-oxopentanoate; D-1-Aminopropan-2-ol O-phosphate; Magnesium protoporphyrin monomethyl ester; N1-(5-Phospho-alpha-D-ribosyl)-5,6-dimethylbenzimidazole; Chlorophyll a; Chlorophyll b; Uroporphyrinogen I; Uroporphyrin I; Coproporphyrinogen I; Coproporphyrin I; Coproporphyrin III; Precorrin 3A; Cobyrinate; Cobinamide; alpha-Ribazole; Coenzyme F430; Sirohydrochlorin; Apoferritin; Apotransferrin; Oxyhemoglobin; Myoglobin; Cytochrome a; Catalase; Peroxidase; (3Z)-Phycocyanobilin; Bilirubin beta-diglucuronide; L-Urobilinogen; I-Urobilinogen; D-Urobilinogen; L-Urobilin; Urobilin; D-Urobilin; Pheophytin a; Bacteriopheophytin; (3Z)-Phycoerythrobilin; (3Z)-Phytochromobilin; Precorrin 6Y; Precorrin 6X; Hydrogenobyrinate; Precorrin 3B; Precorrin 4; Precorrin 8X; Precorrin 5; Hydrogenobyrinate a,c diamide; Cob(II)yrinate a,c diamide; Cob(I)yrinate a,c diamide; Adenosyl cobyrinate a,c diamide; Adenosyl cobyrinate hexaamide; Adenosyl cobinamide; Adenosyl cobinamide phosphate; Adenosine-GDP-cobinamide; Bacteriochlorophyll a; Bacteriochlorophyll b; Cobalt-sirohydrochlorin; Cobalt-precorrin 4; Cobalt-precorrin 6; Cobalt-dihydro-precorrin 6; Cobalt-precorrin 8; 15,16-Dihydrobiliverdin; 13(1)-Hydroxy-magnesium-protoporphyrin IX 13-monomethyl ester; 13(1)-Oxo-magnesium-protoporphyrin IX 13-monomethyl ester; Divinylprotochlorophyllide; Divinyl chlorophyllide a; Divinylchlorophyll a; Zn-Bacteriochlorophyll a; L-Threonine O-3-phosphate; Fe2+; Fe3+; Heme A; Heme O; Cobalt-precorrin 5A; Cobalt-precorrin 5B; Cobalt-precorrin 7; 7(1)-Hydroxychlorophyllide a; Chlorophyllide b; Cobalt-factor III; Pheophorbide a; Red chlorophyll catabolite; Pyropheophorbide a; Primary fluorescent chlorophyll catabolite; 7(1)-Hydroxychlorophyll a; 3-Vinylbacteriochlorophyllide a; 3-Hydroxyethylbacteriochlorophyllide a; 3-Hydroxyethylchlorophyllide a; Bacteriochlorophyllide a; Bacteriochlorophyllide b; 8-Ethyl-12-methyl-3-vinylbacteriochlorophyllide d; Bacteriochlorophyllide d; Bacteriochlorophyllide c; Bacteriochlorophyll d; Bacteriochlorophyll c; Ferritin; 5-Oxo-delta-bilirubin; Geranylgeranyl bacteriochlorophyllide a; Fe-coproporphyrin III; 8,12-Diethyl-3-vinylbacteriochlorophyllide d; 12-Ethyl-8-propyl-3-vinylbacteriochlorophyllide d; 12-Ethyl-8-isobutyl-3-vinylbacteriochlorophyllide d; 8-Ethyl-12-methylbacteriochlorophyllide d; 8,12-Diethylbacteriochlorophyllide d; 12-Ethyl-8-propylbacteriochlorophyllide d; 12-Ethyl-8-isobutylbacteriochlorophyllide d; Geranylgeranyl bacteriochlorophyllide b; Nickel-sirohydrochlorin; Nickel-sirohydrochlorin a,c-diamide; 15,17(3)-Seco-F430-17(3)-acid; Bacteriochlorophyllide e; Biliverdin-IX-delta; Biliverdin-IX-beta; 5-Hydroxybenzimidazole; 12,18-Didecarboxysiroheme; Dihydro-heme d1; Heme d1; 5-Methoxybenzimidazole; 5-Methoxy-6-methylbenzimidazole

Modules complete in this genome:
- Cobalamin biosynthesis, cobyrinate a,c-diamide => cobalamin (M00122)
- Siroheme biosynthesis, glutamyl-tRNA => siroheme (M00846)
- Heme biosynthesis, bacteria, glutamyl-tRNA => coproporphyrin III => heme (M00926)

Related pathways:
- Purine metabolism; Alanine, aspartate and glutamate metabolism; Glycine, serine and threonine metabolism; Riboflavin metabolism
